A KEGG organism pathway
Organism: Jannaschia sp. CCS1 (Prokaryotes > Bacteria > Alphaproteobacteria > Jannaschia)
Derived from the reference map by orthology, which does not show that the pathway is active here.

Interactions and regulation (reference wiring, genes placed by orthology):
- Key: -> activation, -| inhibition, => induced expression, =| repressed expression, --- binding, -+- dissociation, ..> indirect effect, -/- lost interaction, ... state change.
- Jann_0549 [MMAB] -> Cob(II)alamin (binding/association)
- Cobamide coenzyme -> Jann_3367 [MUT]
- Cobamide coenzyme --- Jann_3457 [MMAA]
- Jann_3457 [MMAA] --- Jann_3367 [MUT]

Genes:
- Jann_0549: ATP:cob(I)alamin adenosyltransferase [K00798; EC 2.5.1.17]
- Jann_3457: LAO/AO transport system ATPase [K07588; EC 3.6.5.-]
- Jann_3367: methylmalonyl-CoA mutase [K01847; EC 5.4.99.2]
- Jann_1976: dihydropteroate synthase DHPS [K00548; EC 2.1.1.13]
- Jann_2547: homocysteine S-methyltransferase [K00548; EC 2.1.1.13]

This pathway is Cobalamin transport and metabolism - Jannaschia sp. CCS1.
KEGG pathway jan04980
Class: Organismal Systems > Digestive system
